Organism: Rhabdornis inornatus. Proteins placed by automatic annotation (unreviewed entries).

Sub-pathway: CTP from UDP
Step 2 of 2: CTP synthase (glutamine hydrolyzing) (EC 6.3.4.2). Genes: Ctps1 (RHAINO_R09989, A0A7K9L4C5), Ctps2 (RHAINO_R07344, A0A7K9LL46)
  UTP + L-glutamine + ATP + H2O = CTP + L-glutamate + ADP + phosphate + 2 H(+) [RHEA:26426]

Pathway: CTP biosynthesis via de novo pathway (pyrimidine metabolism) in Rhabdornis inornatus.
